Organism: Pseudoalteromonas espejiana. Proteins placed by automatic annotation (unreviewed entries).

Sub-pathway: S-methyl-5-thio-alpha-D-ribose 1-phosphate from S-methyl-5'-thioadenosine (hydrolase route)
Step 1 of 2: adenosylhomocysteine nucleosidase (EC 3.2.2.9); methylthioadenosine nucleosidase (EC 3.2.2.16). Genes: mtnN (PES01_36140, A0A510Y0J6)
  S-methyl-5'-thioadenosine + H2O = 5-(methylsulfanyl)-D-ribose + adenine [RHEA:13617]
  5'-deoxyadenosine + H2O = 5-deoxy-D-ribose + adenine [RHEA:29859]
  S-adenosyl-L-homocysteine + H2O = S-(5-deoxy-D-ribos-5-yl)-L-homocysteine + adenine [RHEA:17805]
Step 2 of 2: S-methyl-5-thioribose kinase (EC 2.7.1.100). Genes: mtnK (PES01_12580, A0A510XTS7)
  5-(methylsulfanyl)-D-ribose + ATP = 5-(methylsulfanyl)-alpha-D-ribose 1-phosphate + ADP + H(+) [RHEA:22312]

Sub-pathway: L-methionine from S-methyl-5-thio-alpha-D-ribose 1-phosphate
Step 1 of 6: S-methyl-5-thioribose-1-phosphate isomerase (EC 5.3.1.23). Genes: mtnA (PES01_12570, A0A510XTT2)
  5-(methylsulfanyl)-alpha-D-ribose 1-phosphate = 5-(methylsulfanyl)-D-ribulose 1-phosphate [RHEA:19989]
  5-deoxy-alpha-D-ribose 1-phosphate = 5-deoxy-D-ribulose 1-phosphate [RHEA:61296]
Step 2 of 6: methylthioribulose 1-phosphate dehydratase (EC 4.2.1.109). Genes: mtnB (PES01_12540, A0A510XTT7)
  5-(methylsulfanyl)-D-ribulose 1-phosphate = 5-methylsulfanyl-2,3-dioxopentyl phosphate + H2O [RHEA:15549]
Step 3 of 6: acireductone synthase (EC 3.1.3.77). Genes: mtnC (PES01_12550, A0A510XTQ9)
  5-methylsulfanyl-2,3-dioxopentyl phosphate + H2O = 1,2-dihydroxy-5-(methylsulfanyl)pent-1-en-3-one + phosphate [RHEA:21700]
Step 5 of 6: acireductone dioxygenase (Ni(2+)-requiring) (EC 1.13.11.53); acireductone dioxygenase (Fe(2+)-requiring) (EC 1.13.11.54). Genes: mtnD (PES01_12560, A0A510XUW4)
  1,2-dihydroxy-5-(methylsulfanyl)pent-1-en-3-one + O2 = 3-(methylsulfanyl)propanoate + CO + formate + 2 H(+) [RHEA:14161]
  1,2-dihydroxy-5-(methylsulfanyl)pent-1-en-3-one + O2 = 4-methylsulfanyl-2-oxobutanoate + formate + 2 H(+) [RHEA:24504]

Pathway: L-methionine biosynthesis via salvage pathway (amino-acid biosynthesis) in Pseudoalteromonas espejiana.
